Protein homeostasis > proteolysis > metallopeptidase activities > M48 families > zinc metalloprotease (PGM48)
Punica granatum, MapMan bin assignment (PLAZA 5.0)

Identifier: 19.4.5.5.1
Parent bin: Protein homeostasis > proteolysis > metallopeptidase activities > M48 families

Genes assigned to this bin (1):
- PGR142G0641
